Protein biosynthesis > translation initiation > mRNA loading > eIF-iso4F unwinding complex > component eIF-iso4G
Miscanthus sinensis, MapMan bin assignment (PLAZA 5.0)

Identifier: 17.4.2.4.2
Parent bin: Protein biosynthesis > translation initiation > mRNA loading > eIF-iso4F unwinding complex

Genes assigned to this bin (3):
- Misin07G405700
- Misin11G130700
- Misin12G137900
